Alternate Carbon Metabolism in Rhodanobacter spathiphylli B39
Subsystem of EMBL GEMs Rhodanobacter spathiphylli B39, a genome-scale metabolic model of Rhodanobacter spathiphylli B39. It holds 60 reactions and 47 genes.
The model file names no subsystems; reactions are grouped by the subsystem or pathway that their identifiers have in BiGG, VMH, KEGG or MetaCyc, so a group may be only a fragment of its pathway.

reaction | equation | compartment | EC | gene rule | PMID
2DGLCNRx: 2-dehydro-D-gluconate reductase (NADH) | H+ + NADH + 2-Dehydro-D-gluconate → D-Gluconate + NAD+ | cytosol | - | WP_007805010.1 | -
GNK: Gluconokinase | ATP + D-Gluconate → 6-Phospho-D-gluconate + ADP + H+ | cytosol | 2.7.1.12 | - | -
2DGLCNRy: 2-dehydro-D-gluconate reductase (NADPH) | H+ + NADPH + 2-Dehydro-D-gluconate → D-Gluconate + NADP+ | cytosol | 1.1.1.215 | WP_007805010.1 | -
A5PISO: Arabinose-5-phosphate isomerase | D-Ribulose 5-phosphate ⇌ D-Arabinose 5-phosphate | cytosol | 5.3.1.13 | WP_007805719.1 | -
ACM6PH: N-acetylmuramate 6-phosphate hydrolase | N-acetylmuramate 6-phosphate + H2O → N-Acetyl-D-glucosamine 6-phosphate + D-Lactate | cytosol | 4.2.1.126 | - | -
AGDC: N-acetylglucosamine-6-phosphate deacetylase | N-Acetyl-D-glucosamine 6-phosphate + H2O → Acetate + D-Glucosamine 6-phosphate | cytosol | 3.5.1.25 | WP_040673085.1 | -
ADNUC: Adenosine hydrolase | Adenosine + H2O → Adenine + D-Ribose | cytosol | 3.2.2.8 | WP_007807228.1 | -
RBK: Ribokinase | ATP + D-Ribose → ADP + H+ + Alpha-D-Ribose 5-phosphate | cytosol | 2.7.1.15 | WP_007809845.1 | -
PPM: Phosphopentomutase | Alpha-D-Ribose 1-phosphate ⇌ Alpha-D-Ribose 5-phosphate | cytosol | 5.4.2, 5.4.2.2, 5.4.2.7 | WP_083846003.1 | -
ALCD19: Alcohol dehydrogenase (glycerol) | D-Glyceraldehyde + H+ + NADH ⇌ Glycerol + NAD+ | cytosol | 1.1.1.72 | WP_007807088.1 | -
GLYK: Glycerol kinase | ATP + Glycerol → ADP + Glycerol 3-phosphate + H+ | cytosol | 2.7.1.30 | WP_007810452.1 | -
G3PD2: Glycerol-3-phosphate dehydrogenase (NADP) | Glycerol 3-phosphate + NADP+ ⇌ Dihydroxyacetone phosphate + H+ + NADPH | cytosol | 1.1.1.94 | WP_007810351.1 | -
ALDD3y: Aldehyde dehydrogenase (propanal, NADP) | H2O + NADP+ + Propanal → 2 H+ + NADPH + Propionate (n-C3:0) | cytosol | - | WP_007804726.1 | -
ACCOAL: Acetate-CoA ligase (ADP-forming) | ATP + CoA + Propionate (n-C3:0) → ADP + Phosphate + Propanoyl-CoA | cytosol | 6.2.1.13 | WP_007809028.1 or WP_007809795.1 | -
MCITS: 2-methylcitrate synthase | H2O + Oxaloacetate + Propanoyl-CoA → 2-Methylcitrate + CoA + H+ | cytosol | 2.3.3.5 | WP_007809023.1 | -
MCITD: 2-methylcitrate dehydratase | 2-Methylcitrate → Cis-2-Methylaconitate + H2O | cytosol | 4.2.1.79 | WP_007809019.1 | -
MICITDr: 2-methylisocitrate dehydratase | Cis-2-Methylaconitate + H2O ⇌ Methylisocitrate | cytosol | 4.2.1.99 | WP_007809021.1 or WP_007809055.1 | -
MCITL2: Methylisocitrate lyase | Methylisocitrate ⇌ Pyruvate + Succinate | cytosol | 4.1.3.30 | WP_007806245.1 or WP_007809024.1 | -
POR3b: Pyruvate synthase | 2-Oxobutanoate + CoA + Ferredoxin (oxidized form 4:2) ⇌ CO2 + H+ + Propanoyl-CoA + Ferredoxin (reduced form 4:2) | cytosol | - | - | -
VOR2b: 3-methyl-2-oxobutanoate dehydrogenase (ferredoxin) | 3-Methyl-2-oxobutanoate + CoA + Ferredoxin (oxidized form 4:2) ⇌ CO2 + H+ + Isobutyryl-CoA + Ferredoxin (reduced form 4:2) | cytosol | - | - | -
VOR3b: 3-methyl-2-oxopentanoate dehydrogenase (ferredoxin) | (S)-3-Methyl-2-oxopentanoate + CoA + Ferredoxin (oxidized form 4:2) ⇌ CO2 + H+ + 2-Methylbutanoyl-CoA + Ferredoxin (reduced form 4:2) | cytosol | - | - | -
ALDD4: Aldehyde dehydrogenase (butanal, NAD) | Butanal + H2O + NAD+ → Butyrate (n-C4:0) + 2 H+ + NADH | cytosol | - | WP_007805803.1 | -
ALLTAMH: Allantoate amidohydrolase | Allantoate + 2 H+ + 2 H2O → CO2 + 2 Ammonium + (-)-Ureidoglycolate | cytosol | 3.5.3.9 | - | -
ARABDI: L-fucose isomerase | D Arabinose ⇌ D-Ribulose | cytosol | 5.3.1.3 | WP_007806198.1 | -
ARGDr: Arginine deiminase | L-Arginine + H2O → L-Citrulline + Ammonium | cytosol | 3.5.3.6 | - | -
CDGUNPD: 3,5-cyclic-nucleotide phosphodiesterase | H2O + Cyclic diguanosine monophosphate → H+ + 5-Phosphoguanylyl(3->5)guanosine | cytosol | - | WP_007805320.1 or WP_007807651.1 or WP_007808368.1 or WP_007809131.1 or WP_007809567.1 or WP_007810552.1 or WP_083845939.1 | -
CYTDH: Cytidine hydrolase | Cytidine + H2O → Cytosine + D-Ribose | cytosol | 3.2.2.8 | WP_007807228.1 | -
DRBK: Deoxyribokinase | ATP + Deoxyribose → 2-Deoxy-D-ribose 5-phosphate + ADP + H+ | cytosol | 2.7.1.15 | WP_007809845.1 | -
DRPA: Deoxyribose-phosphate aldolase | 2-Deoxy-D-ribose 5-phosphate → Acetaldehyde + Glyceraldehyde 3-phosphate | cytosol | 4.1.2.4 | - | -
ALDD2x: Aldehyde dehydrogenase (acetaldehyde, NAD) | Acetaldehyde + H2O + NAD+ → Acetate + 2 H+ + NADH | cytosol | 1.2.1.5 | WP_007805803.1 or WP_007805846.1 | -
ALDD2y: Aldehyde dehydrogenase (acetaldehyde, NADP) | Acetaldehyde + H2O + NADP+ → Acetate + 2 H+ + NADPH | cytosol | 1.2.1.5 | WP_007804726.1 | -
DTARTD: D(-)-tartrate dehydratase | D-tartrate → H2O + Oxaloacetate | cytosol | 4.2.1.81 | WP_007807007.1 | -
FRUK: Fructose-1-phosphate kinase | ATP + D-Fructose 1-phosphate → ADP + D-Fructose 1,6-bisphosphate + H+ | cytosol | 2.7.1.56 | WP_007806078.1 | -
GALS3: A-galactosidase (melibiose) | H2O + Melibiose → D-Galactose + D-Glucose | cytosol | 3.2.1.22 | WP_007807918.1 | -
GALKr: Galactokinase | ATP + D-Galactose ⇌ ADP + Alpha-D-Galactose 1-phosphate + H+ | cytosol | 2.7.1.6 | - | -
UGLT: UDPglucose--hexose-1-phosphate uridylyltransferase | Alpha-D-Galactose 1-phosphate + UDPglucose ⇌ D-Glucose 1-phosphate + UDPgalactose | cytosol | 2.7.7.12 | - | -
PGMT: Phosphoglucomutase | D-Glucose 1-phosphate ⇌ D-Glucose 6-phosphate | cytosol | 5.4.2.5 | WP_007809949.1 or WP_007810337.1 or WP_083846003.1 | -
TRE6PS: Alpha,alpha-trehalose-phosphate synthase (UDP-forming) | D-Glucose 6-phosphate + UDPglucose → H+ + Alpha,alpha'-Trehalose 6-phosphate + UDP | cytosol | 2.4.1.15 | WP_007808381.1 | -
TRE6PH: Trehalose-6-phosphate hydrolase | H2O + Alpha,alpha'-Trehalose 6-phosphate → D-Glucose 6-phosphate + D-Glucose | cytosol | 3.2.1.93 | WP_007807921.1 | -
TRE6PP: Trehalose-phosphatase | H2O + Alpha,alpha'-Trehalose 6-phosphate → Phosphate + Trehalose | cytosol | 3.1.3.12 | WP_007807823.1 or WP_007808381.1 or WP_007808385.1 | -
MTI: Maltose trehalose isomerase | Trehalose ⇌ Maltose | cytosol | 5.4.99.16 | WP_083845970.1 | -
UDPG4E: UDPglucose 4-epimerase | UDPglucose ⇌ UDPgalactose | cytosol | 5.1.3.2 | WP_007809684.1 or WP_007810408.1 | -
HEX4: Hexokinase (D-mannose:ATP) | ATP + D-Mannose → ADP + H+ + D-Mannose 6-phosphate | cytosol | 2.7.1.7 | - | -
PMANM: Phosphomannomutase | D-Mannose 1-phosphate ⇌ D-Mannose 6-phosphate | cytosol | 5.4.2.8 | WP_040673644.1 or WP_083846003.1 | -
HPYRRx: Hydroxypyruvate reductase (NADH) | H+ + Hydroxypyruvate + NADH → (R)-Glycerate + NAD+ | cytosol | 1.1.1.81 | WP_007805010.1 | -
HPYRRy: Hydroxypyruvate reductase (NADPH) | H+ + Hydroxypyruvate + NADPH → (R)-Glycerate + NADP+ | cytosol | 1.1.1.81 | WP_007805010.1 | -
INOSR: Ketoinositol reductase | Myo-Inositol + NADP+ ⇌ H+ + NADPH + 2-Inosose | cytosol | - | - | -
LACZ: B-galactosidase | H2O + Lactose → D-Galactose + D-Glucose | cytosol | 3.2.1.23 | WP_007807911.1 | -
LACZpp: B-galactosidase | H2O + Lactose → D-Galactose + D-Glucose | periplasm | 3.2.1.23 | WP_007805995.1 or WP_007807911.1 | -
LCADi: Lactaldehyde dehydrogenase | H2O + L-Lactaldehyde + NAD+ → 2 H+ + L-Lactate + NADH | cytosol | 1.2.1.22 | WP_007805803.1 or WP_007807088.1 or WP_007808295.1 | -
LCARS: Lacaldehyde reductase (S-propane-1,2-diol forming) | H+ + L-Lactaldehyde + NADH ⇌ (S)-Propane-1,2-diol + NAD+ | cytosol | 1.1.1.77 | - | -
MLTG5: Maltodextrin glucosidase (maltoheptaose) | H2O + Maltoheptaose → D-Glucose + Maltohexaose | cytosol | 3.2.1.20 | WP_007807918.1 or WP_007807921.1 | -
MLTG4: Maltodextrin glucosidase (maltohexaose) | H2O + Maltohexaose → D-Glucose + Maltopentaose | cytosol | 3.2.1.20 | WP_007807918.1 or WP_007807921.1 | -
MLTG3: Maltodextrin glucosidase (maltopentaose) | H2O + Maltopentaose → D-Glucose + Maltotetraose | cytosol | 3.2.1.74 | WP_007807918.1 or WP_007807921.1 | -
MLTG2: Maltodextrin glucosidase (maltotetraose) | H2O + Maltotetraose → D-Glucose + Maltotriose | cytosol | - | WP_007807918.1 or WP_007807921.1 | -
MLTG1: Maltodextrin glucosidase (maltotriose) | H2O + Maltotriose → D-Glucose + Maltose | cytosol | 3.2.1.20 | WP_007807918.1 or WP_007807921.1 | -
PGLYCP: Phosphoglycolate phosphatase | 2-Phosphoglycolate + H2O → Glycolate + Phosphate | cytosol | 3.1.3.18 | WP_007810337.1 or WP_040672735.1 | -
SUCR: Sucrose hydrolyzing enzyme | H2O + Sucrose → D-Fructose + D-Glucose | cytosol | 3.2.1.48 | WP_007807921.1 | -
HEX7: Hexokinase (D-fructose:ATP) | ATP + D-Fructose → ADP + D-Fructose 6-phosphate + H+ | cytosol | 2.7.1.4 | WP_007806079.1 or WP_007808355.1 | -
URIH: Uridine hydrolase | H2O + Uridine → D-Ribose + Uracil | cytosol | 3.2.2.3 | WP_007807228.1 | -

Genes: WP_007805010.1, WP_007805719.1, WP_007809028.1, WP_007809795.1, WP_007807228.1, WP_040673085.1, WP_007807088.1, WP_007805803.1, WP_007805846.1, WP_007804726.1, WP_007806198.1, WP_007805320.1, WP_007807651.1, WP_007808368.1, WP_007809131.1, WP_007809567.1, WP_007810552.1, WP_083845939.1, WP_007809845.1, WP_007807007.1, WP_007806078.1, WP_007810351.1, WP_007807918.1, WP_007810452.1, WP_007806079.1, WP_007808355.1, WP_007807911.1, WP_007805995.1, WP_007808295.1, WP_007809019.1, WP_007806245.1, WP_007809024.1, WP_007809023.1, WP_007809021.1, WP_007809055.1, WP_007807921.1, WP_083845970.1, WP_007810337.1, WP_040672735.1, WP_007809949.1, WP_083846003.1, WP_040673644.1, WP_007807823.1, WP_007808381.1, WP_007808385.1, WP_007809684.1, WP_007810408.1